A KEGG organism pathway
Organism: Mycolicibacterium phlei (Prokaryotes > Bacteria > Actinomycetota > Mycolicibacterium)
Derived from the reference map by orthology, which does not show that the pathway is active here.
Only part of this genome's gene assignments is listed here.

Reaction sequence 1
(1) L-Aspartate => 4-Phospho-L-aspartate. ATP + L-Aspartate <=> ADP + 4-Phospho-L-aspartate (R00480, EC 2.7.2.4). Catalysed by aspartate kinase: ask (MPHLCCUG_00338).
(2) 4-Phospho-L-aspartate => L-Aspartate 4-semialdehyde. L-Aspartate 4-semialdehyde + Orthophosphate + NADP+ <=> 4-Phospho-L-aspartate + NADPH + H+ (R02291, EC 1.2.1.11). Catalysed by aspartate-semialdehyde dehydrogenase: asd (MPHLCCUG_00339).
(3) L-Aspartate 4-semialdehyde <=> L-Homoserine. L-Homoserine + NAD+ <=> L-Aspartate 4-semialdehyde + NADH + H+ (R01773, EC 1.1.1.3). Catalysed by homoserine dehydrogenase: hom (MPHLCCUG_03933). Alternatively: L-Homoserine + NADP+ <=> L-Aspartate 4-semialdehyde + NADPH + H+ (R01775, EC 1.1.1.3). Catalysed by homoserine dehydrogenase: hom.
(4) L-Homoserine => O-Phospho-L-homoserine. ATP + L-Homoserine <=> ADP + O-Phospho-L-homoserine (R01771, EC 2.7.1.39). Catalysed by homoserine kinase: thrB_2 (MPHLCCUG_03931).
(5) O-Phospho-L-homoserine => L-Threonine. O-Phospho-L-homoserine + H2O <=> L-Threonine + Orthophosphate (R01466, EC 4.2.3.1). Catalysed by threonine synthase: thrC (MPHLCCUG_03932).

Reaction sequence 2
(1) L-Aspartate => 4-Phospho-L-aspartate. Reaction R00480 (ask), as in step 1 of reaction sequence 1.
(2) 4-Phospho-L-aspartate => L-Aspartate 4-semialdehyde. Reaction R02291 (asd), as in step 2 of reaction sequence 1.
(3) L-Aspartate 4-semialdehyde => L-2,4-Diaminobutanoate. L-Glutamate + L-Aspartate 4-semialdehyde <=> 2-Oxoglutarate + L-2,4-Diaminobutanoate (R06977, EC 2.6.1.76). Catalysed by diaminobutyrate-2-oxoglutarate transaminase: ectB (MPHLCCUG_01414).
(4) L-2,4-Diaminobutanoate => N(gamma)-Acetyldiaminobutyrate. L-2,4-Diaminobutanoate + Acetyl-CoA <=> N(gamma)-Acetyldiaminobutyrate + CoA (R06978, EC 2.3.1.178). Catalysed by L-2,4-diaminobutyric acid acetyltransferase: ectA (MPHLCCUG_01415).
(5) N(gamma)-Acetyldiaminobutyrate => Ectoine. N(gamma)-Acetyldiaminobutyrate <=> H2O + Ectoine (R06979, EC 4.2.1.108). Catalysed by L-ectoine synthase: ectC (MPHLCCUG_01413).

Reaction sequence 3
(1) 3-Phospho-D-glycerate <=> 3-Phosphonooxypyruvate. 3-Phospho-D-glycerate + NAD+ <=> 3-Phosphonooxypyruvate + NADH + H+ (R01513, EC 1.1.1.95). Catalysed by D-3-phosphoglycerate dehydrogenase / 2-oxoglutarate reductase: serA_1 (MPHLCCUG_02051).
(2) 3-Phosphonooxypyruvate <=> O-Phospho-L-serine. O-Phospho-L-serine + 2-Oxoglutarate <=> 3-Phosphonooxypyruvate + L-Glutamate (R04173, EC 2.6.1.52). Catalysed by phosphoserine aminotransferase: serC (MPHLCCUG_00800).
(3) O-Phospho-L-serine => L-Serine. O-Phospho-L-serine + H2O <=> L-Serine + Orthophosphate (R00582, EC 3.1.3.3). Catalysed by phosphoserine phosphatase: serB_1 (MPHLCCUG_01983).

Reaction sequence 4
(1) Glycine + Lipoylprotein <=> [Protein]-S8-aminomethyldihydrolipoyllysine + CO2 (R03425, EC 1.4.4.2). Catalysed by glycine cleavage system P protein (glycine dehydrogenase): gcvP (MPHLCCUG_02358).
(2) [Protein]-S8-aminomethyldihydrolipoyllysine + Tetrahydrofolate <=> Dihydrolipoylprotein + 5,10-Methylenetetrahydrofolate + Ammonia (R04125, EC 2.1.2.10). Catalysed by glycine cleavage system T protein (aminomethyltransferase): gcvT_2 (MPHLCCUG_02554), gcvT_3 (MPHLCCUG_03342).
(3) Dihydrolipoylprotein => Lipoylprotein. Dihydrolipoylprotein + NAD+ <=> Lipoylprotein + NADH + H+ (R03815, EC 1.8.1.4). Catalysed by dihydrolipoyl dehydrogenase: lpdC (MPHLCCUG_04550).
(4) From the substrate of step 2: Glycine + Tetrahydrofolate => Ammonia + 5,10-Methylenetetrahydrofolate. Glycine + Tetrahydrofolate + NAD+ <=> 5,10-Methylenetetrahydrofolate + Ammonia + CO2 + NADH + H+ (R01221, EC 1.4.1.27). Catalysed by glycine cleavage system P protein (glycine dehydrogenase): gcvP; dihydrolipoyl dehydrogenase: lpdC; glycine cleavage system T protein (aminomethyltransferase): gcvT_2, gcvT_3; glycine cleavage system H protein: gcvH (MPHLCCUG_02353).

Reaction sequence 5
(1) L-Serine + L-Homocysteine => L-Cystathionine. L-Serine + L-Homocysteine <=> L-Cystathionine + H2O (R01290, EC 4.2.1.22). Catalysed by cystathionine beta-synthase: cbs (MPHLCCUG_04264).
(2) L-Cystathionine <=> L-Cysteine. L-Cystathionine + H2O <=> L-Cysteine + Ammonia + 2-Oxobutanoate (R01001, EC 4.4.1.1). Catalysed by cystathionine gamma-lyase: mccB (MPHLCCUG_02066).

Further reactions
* Glycine <=> L-Serine. 5,10-Methylenetetrahydrofolate + Glycine + H2O <=> Tetrahydrofolate + L-Serine (R00945, EC 2.1.2.1). Catalysed by glycine hydroxymethyltransferase: glyA (MPHLCCUG_04246).
* L-Serine => Pyruvate. L-Serine <=> Pyruvate + Ammonia (R00220, EC 4.3.1.19). Catalysed by threonine dehydratase: tdcB (MPHLCCUG_02445), ilvA (MPHLCCUG_02836).
* Betaine aldehyde => Betaine. Betaine aldehyde + NAD+ + H2O <=> Betaine + NADH + 2 H+ (R02565, EC 1.2.1.8). Catalysed by betaine-aldehyde dehydrogenase: prr_1 (MPHLCCUG_01502), prr_2 (MPHLCCUG_03023).
* Betaine aldehyde => Betaine. Betaine aldehyde + NADP+ + H2O <=> Betaine + NADPH + 2 H+ (R02566, EC 1.2.1.8). Catalysed by betaine-aldehyde dehydrogenase: prr_1, prr_2.
* L-Threonine <=> Glycine. L-Threonine <=> Glycine + Acetaldehyde (R00751, EC 4.1.2.48). Catalysed by threonine aldolase: ltaE (MPHLCCUG_05033).
* Glycine <=> L-2-Amino-3-oxobutanoic acid. Acetyl-CoA + Glycine <=> CoA + L-2-Amino-3-oxobutanoic acid (R00371, EC 2.3.1.29). Catalysed by glycine C-acetyltransferase: kbl (MPHLCCUG_03843).
* Aminoacetone => Methylglyoxal. Aminoacetone + H2O + Oxygen <=> Methylglyoxal + Ammonia + Hydrogen peroxide (R02529, EC 1.4.3.21, 1.4.3.4). Catalysed by monoamine oxidase: puo (MPHLCCUG_01728); primary-amine oxidase: maoII (MPHLCCUG_02168).
* Glycine <=> L-Allothreonine. L-Allothreonine <=> Glycine + Acetaldehyde (R06171, EC 4.1.2.48). Catalysed by threonine aldolase: ltaE.
* L-Threonine => 2-Oxobutanoate. L-Threonine <=> 2-Oxobutanoate + Ammonia (R00996, EC 4.3.1.19). Catalysed by threonine dehydratase: tdcB, ilvA.
* L-Serine => L-Cysteine. L-Serine + Hydrogen sulfide <=> L-Cysteine + H2O (R00891, EC 4.2.1.22). Catalysed by cystathionine beta-synthase: cbs.
* L-Serine => Phosphatidylserine. CDP-diacylglycerol + L-Serine <=> CMP + Phosphatidylserine (R01800, EC 2.7.8.8). Catalysed by CDP-diacylglycerol---serine O-phosphatidyltransferase: MPHLCCUG_04594.
* L-Serine => L-Tryptophan. L-Serine + Indoleglycerol phosphate <=> L-Tryptophan + D-Glyceraldehyde 3-phosphate + H2O (R02722, EC 4.2.1.20). Catalysed by tryptophan synthase alpha chain: trpA (MPHLCCUG_02797); tryptophan synthase beta chain: trpB_2 (MPHLCCUG_02798); tryptophan synthase beta chain: trpB_1 (MPHLCCUG_02671).
* D-Glycerate => 2-Phospho-D-glycerate. D-Glycerate + ATP <=> 2-Phospho-D-glycerate + ADP (R08572, EC 2.7.1.165). Catalysed by glycerate 2-kinase: garK (MPHLCCUG_02169).
* 2-Phospho-D-glycerate <=> 3-Phospho-D-glycerate (R01518, EC 5.4.2.11). Catalysed by 2,3-bisphosphoglycerate-dependent phosphoglycerate mutase: gpmA (MPHLCCUG_04510).

The pathway described above: Glycine, serine and threonine metabolism - Mycolicibacterium phlei
KEGG pathway mphl00260
Class: Metabolism > Amino acid metabolism

Serine is derived from 3-phospho-D-glycerate, an intermediate of glycolysis, and glycine is derived from serine. Threonine is an essential amino acid, which animals cannot synthesize. In bacteria and plants, threonine is derived from aspartate.

Modules complete in this genome
* Serine biosynthesis, glycerate-3P => serine (M00020)
* Ectoine biosynthesis, aspartate => ectoine (M00033)
* Cysteine biosynthesis, homocysteine + serine => cysteine (M00338)
* Threonine biosynthesis, aspartate => homoserine => threonine (M00018)
* Glycine cleavage system (M00621)
